One subsystem of KBase model GCF_001269425.1, a genome-scale metabolic model of Candidatus Palibaumannia cicadellinicola: 10 reactions and 1 gene.
The model file names no subsystems; reactions are grouped by the subsystem or pathway that their identifiers have in BiGG, VMH, KEGG or MetaCyc, so a group may be only a fragment of its pathway.

1. Phosphoenolpyruvate:D-erythrose-4-phosphate C-(1-carboxyvinyl)transferase (phosphate hydrolysing, 2-carboxy-2-oxoethyl-forming), EC 2.5.1.54, 4.1.2.15
   H2O + Phosphoenolpyruvate + D-Erythrose4-phosphate => Phosphate + DAHP  (cytosol)

2. 2-Dehydro-3-deoxy-D-arabino-heptonate 7-phosphate phosphate-lyase (cyclyzing), EC 4.2.3.4
   DAHP => Phosphate + 5-Dehydroquinate  (cytosol)

3. 3-Dehydroquinate hydro-lyase, EC 4.2.1.10
   5-Dehydroquinate => H2O + 3-Dehydroshikimate  (cytosol)

4. Shikimate:NADP+ 3-oxidoreductase, EC 1.1.1.25, 1.1.1.282
   NADPH + H+ + 3-Dehydroshikimate => NADP + Shikimate  (cytosol)

5. ATP:shikimate 3-phosphotransferase, EC 2.7.1.71
   ATP + Shikimate <=> ADP + H+ + 3-phosphoshikimate  (cytosol)
   Genes: AB162_RS00110

6. Phosphoenolpyruvate:3-phosphoshikimate 5-O-(1-carboxyvinyl)-transferase, EC 2.5.1.19
   Phosphoenolpyruvate + 3-phosphoshikimate => Phosphate + 5-O--1-Carboxyvinyl-3-phosphoshikimate  (cytosol)

7. 5-O-(1-Carboxyvinyl)-3-phosphoshikimate phosphate-lyase (chorismate-forming), EC 4.2.3.5
   5-O--1-Carboxyvinyl-3-phosphoshikimate => Phosphate + Chorismate  (cytosol)

8. Chorismate pyruvatemutase, EC 5.4.99.5
   Chorismate => Prephenate  (cytosol)

9. prephenate hydro-lyase (decarboxylating; phenylpyruvate-forming), EC 4.2.1.51, 4.2.1.91
   H+ + Prephenate => H2O + CO2 + Phenylpyruvate  (cytosol)

10. 3-Dehydroshikimate hydro-lyase, EC 4.2.1.118
   3-Dehydroshikimate => H2O + Protocatechuate  (cytosol)

Subsystem: Phenylalanine, tyrosine and tryptophan biosynthesis